Organism: Xylanimonas oleitrophica. Proteins placed by automatic annotation (unreviewed entries).

Sub-pathway: protein N(6)-(lipoyl)lysine from octanoyl-[acyl-carrier-protein]
Step 1 of 2: lipoyl(octanoyl) transferase (EC 2.3.1.181). Genes: lipB (DNL40_06470, A0A2W5Y6D4)
  octanoyl-[ACP] + L-lysyl-[protein] = N(6)-octanoyl-L-lysyl-[protein] + holo-[ACP] + H(+) [RHEA:17665]
Step 2 of 2: lipoyl synthase (EC 2.8.1.8). Genes: lipA (DNL40_06465, A0A2W5WSZ4)
  [[Fe-S] cluster scaffold protein carrying a second [4Fe-4S](2+) cluster] + N(6)-octanoyl-L-lysyl-[protein] + 2 oxidized [2Fe-2S]-[ferredoxin] + 2 S-adenosyl-L-methionine + 4 H(+) = [[Fe-S] cluster scaffold protein] + N(6)-[(R)-dihydrolipoyl]-L-lysyl-[protein] + 4 Fe(3+) + 2 hydrogen sulfide + 2 5'-deoxyadenosine + 2 L-methionine + 2 reduced [2Fe-2S]-[ferredoxin] [RHEA:16585]

Pathway: protein lipoylation via endogenous pathway (protein modification) in Xylanimonas oleitrophica.
